Organism: Cladophialophora psammophila CBS 110553. Proteins placed by automatic annotation (unreviewed entries).

Sub-pathway: D-ribose 5-phosphate from D-ribulose 5-phosphate (non-oxidative stage)
Step 1 of 1: ribose-5-phosphate isomerase (EC 5.3.1.6). Genes: A1O5_01267 (W9Y2Q9)
  aldehydo-D-ribose 5-phosphate = D-ribulose 5-phosphate [RHEA:14657]

Sub-pathway: D-glyceraldehyde 3-phosphate and beta-D-fructose 6-phosphate from D-ribose 5-phosphate and D-xylulose 5-phosphate (non-oxidative stage)
Step 2 of 3: transaldolase (EC 2.2.1.2). Genes: A1O5_10638 (W9X6E1)
  D-sedoheptulose 7-phosphate + D-glyceraldehyde 3-phosphate = D-erythrose 4-phosphate + beta-D-fructose 6-phosphate [RHEA:17053]

Sub-pathway: D-ribulose 5-phosphate from D-glucose 6-phosphate (oxidative stage)
Step 1 of 3: glucose-6-phosphate dehydrogenase (NADP(+)) (EC 1.1.1.49); glucose-6-phosphate dehydrogenase [NAD(P)(+)] (EC 1.1.1.363). Genes: A1O5_02400 (W9XB11)
  D-glucose 6-phosphate + NADP(+) = 6-phospho-D-glucono-1,5-lactone + NADPH + H(+) [RHEA:15841]
Step 2 of 3: 6-phosphogluconolactonase (EC 3.1.1.31). Genes: A1O5_02744 (W9X2P8)
  6-phospho-D-glucono-1,5-lactone + H2O = 6-phospho-D-gluconate + H(+) [RHEA:12556]
Step 3 of 3: phosphogluconate dehydrogenase (NADP(+)-dependent, decarboxylating) (EC 1.1.1.44). Genes: A1O5_06482 (W9XJ84)
  6-phospho-D-gluconate + NADP(+) = D-ribulose 5-phosphate + CO2 + NADPH [RHEA:10116]

Sub-pathway: D-xylulose 5-phosphate from D-ribulose 5-phosphate (non-oxidative stage)
Step 1 of 1: ribulose-phosphate 3-epimerase (EC 5.1.3.1). Genes: A1O5_12072 (W9VUP8)
  D-ribulose 5-phosphate = D-xylulose 5-phosphate [RHEA:13677]

Not placed at a step:
Other members. Genes: A1O5_05738 (W9WS37), A1O5_08876 (W9WUD1), A1O5_05359 (W9X3Q0), A1O5_03061 (W9X8P7)

Pathway: pentose phosphate pathway (carbohydrate degradation) in Cladophialophora psammophila CBS 110553.
